A KEGG organism pathway
Organism: Microlunatus elymi (Prokaryotes > Bacteria > Actinomycetota > Microlunatus)
The steps and any description are KEGG's general ones. This genome's genes are matched to them by orthology.
Only part of this genome's gene assignments is listed here.

[Genes]
  dnaK (FOE78_00005): molecular chaperone DnaK [K04043]
  groL (FOE78_06510): chaperonin GroEL [K04077; EC 5.6.1.7]
  groL (FOE78_21425): chaperonin GroEL [K04077; EC 5.6.1.7]

Name of this pathway: Integrated stress response (ISR) signaling pathway - Microlunatus elymi
KEGG pathway mik04156
Class: Cellular Processes > Cell growth and death
